Folate Metabolism in Oligotropha carboxidovorans OM5
Subsystem of EMBL GEMs Oligotropha carboxidovorans OM5, a genome-scale metabolic model of Oligotropha carboxidovorans OM5. It holds 14 reactions and 11 genes.
The model file names no subsystems; reactions are grouped by the subsystem or pathway that their identifiers have in BiGG, VMH, KEGG or MetaCyc, so a group may be only a fragment of its pathway.

- Glycolaldehyde + H2O + Nicotinamide adenine dinucleotide -> Glycolate + 2 H+ + Nicotinamide adenine dinucleotide - reduced in the cytosol. Glycolaldehyde dehydrogenase (EC 1.2.1.21), encoded by WP_012562158.1 or WP_012562265.1.
- ATP + 2 Amino 4 hydroxy 6 hydroxymethyl 7 8 dihydropteridine -> AMP + H+ + 2 Amino 4 hydroxy 6 hydroxymethyl 7 8 dihydropteridine diphosphate in the cytosol. 2-amino-4-hydroxy-6-hydroxymethyldihydropteridine diphosphokinase, encoded by WP_012563781.1.
- 4-Aminobenzoate + 2 Amino 4 hydroxy 6 hydroxymethyl 7 8 dihydropteridine diphosphate -> Dihydropteroate + Diphosphate in the cytosol. Dihydropteroate synthase (EC 2.5.1.15), encoded by WP_012563779.1 or WP_012563781.1.
- 5,10-Methylenetetrahydrofolate + Nicotinamide adenine dinucleotide phosphate <-> 5,10-Methenyltetrahydrofolate + Nicotinamide adenine dinucleotide phosphate - reduced in the cytosol. Methylenetetrahydrofolate dehydrogenase (NADP) (EC 1.5.1.5), encoded by WP_012561489.1.
- H2O + 5,10-Methenyltetrahydrofolate <-> 10-Formyltetrahydrofolate + H+ in the cytosol. Methenyltetrahydrofolate cyclohydrolase (EC 3.5.4.9), encoded by WP_012561489.1.
- 10-Formyltetrahydrofolate + H2O -> Formate + H+ + 5,6,7,8-Tetrahydrofolate in the cytosol. Formyltetrahydrofolate deformylase (EC 3.5.1.10), encoded by WP_012562476.1.
- H2O + 5,10-Methenyltetrahydrofolate -> 5-Formyltetrahydrofolate + H+ in the cytosol. Tetrahydrofolate aminomethyltransferase (EC 2.1.2.10), encoded by WP_012563012.1.
- 5-Formyltetrahydrofolate + ATP -> ADP + 5,10-Methenyltetrahydrofolate + Phosphate in the cytosol. 5 formethyltetrahydrofolate cyclo ligase (EC 6.3.3.2), encoded by WP_012564437.1.
- 5-Formyltetrahydrofolate + L-Glutamate + H+ -> 5,6,7,8-Tetrahydrofolate + N-Formyl-L-glutamate in the cytosol. 5-Formyltetrahydrofolate (EC 2.1.2.5), no gene assigned.
- 5,10-Methylenetetrahydrofolate + Nicotinamide adenine dinucleotide -> 5,10-Methenyltetrahydrofolate + Nicotinamide adenine dinucleotide - reduced in the cytosol. Methylenetetrahydrofolate dehydrogenase  NAD (EC 1.5.1.15), encoded by WP_013913365.1.
- 2 H+ + 5,10-Methylenetetrahydrofolate + Nicotinamide adenine dinucleotide - reduced -> 5-Methyltetrahydrofolate + Nicotinamide adenine dinucleotide in the cytosol. 5,10-methylenetetrahydrofolate reductase (NADH) (EC 1.5.1.20), encoded by WP_012564566.1.
- H+ + 5,10-Methylenetetrahydrofolate + Nicotinamide adenine dinucleotide - reduced -> 5-Methyltetrahydrofolate + Nicotinamide adenine dinucleotide in the cytosol. 5,10-methylenetetrahydrofolate reductase (NADH) (EC 1.5.1.20), encoded by WP_012564566.1.
- 7,8-Dihydrofolate + Nicotinamide adenine dinucleotide phosphate <-> Nicotinamide adenine dinucleotide phosphate - reduced + Folate in the cytosol. Dihydrofolate reductase, encoded by WP_012562438.1.
- Nicotinamide adenine dinucleotide phosphate - reduced + Folate -> 7,8-Dihydrofolate + Nicotinamide adenine dinucleotide phosphate in the cytosol. Folate reductase (EC 1.5.1.3), encoded by WP_012562438.1.

Genes: WP_012562438.1, WP_012563779.1, WP_012563781.1, WP_012564437.1, WP_012562476.1, WP_012562158.1, WP_012562265.1, WP_012561489.1, WP_013913365.1, WP_012564566.1, WP_012563012.1